Organism: Mucilaginibacter achroorhodeus. Proteins placed by automatic annotation (unreviewed entries).

Sub-pathway: S-adenosyl-L-methionine from L-methionine
Step 1 of 1: methionine adenosyltransferase (EC 2.5.1.6). Genes: metK (FPZ42_16750, A0A563TXP0)
  L-methionine + ATP + H2O = S-adenosyl-L-methionine + phosphate + diphosphate [RHEA:21080]

Pathway: S-adenosyl-L-methionine biosynthesis (amino-acid biosynthesis) in Mucilaginibacter achroorhodeus.
